Subunit: MRPL33
Organism: Homo sapiens

Predicted complexes listed under this subunit:
MRPL33, MRPL12, MTERF2, MTFR1L, CPAP [hu.MAP2]